MapMan bin: Cell cycle organisation > germline development > gamete fusion
Species: Glycine max
Database: MapMan bin assignment (PLAZA 5.0)
Identifier: 13.7.2
Parent bin: Cell cycle organisation > germline development
Child terms with annotated genes: Cell cycle organisation > germline development > gamete fusion > gamete membrane fusogen (HAP2) (7); Cell cycle organisation > germline development > gamete fusion > gamete fusion factor (DMP8-9) (2); Cell cycle organisation > germline development > gamete fusion > gamete adhesion factor (GEX2) (2); Cell cycle organisation > germline development > gamete fusion > gamete interaction factor (EC1) (7)

Cell cycle organisation > germline development > gamete fusion > gamete membrane fusogen (HAP2) (7):
- LOC121175149 (protein HAPLESS 2)
- Glyma.09G081420
- Glyma.11G176306
- LOC102659898 (protein HAPLESS 2)
- LOC100818339 (protein HAPLESS 2)
- Glyma.09G081380
- LOC100794070 (protein HAPLESS 2)

Cell cycle organisation > germline development > gamete fusion > gamete fusion factor (DMP8-9) (2):
LOC100802901, LOC100806096

Cell cycle organisation > germline development > gamete fusion > gamete adhesion factor (GEX2) (2):
- LOC100806037 (protein GAMETE EXPRESSED 2)
- LOC100786794 (protein GAMETE EXPRESSED 2)

Cell cycle organisation > germline development > gamete fusion > gamete interaction factor (EC1) (7):
Glyma.05G187500, Glyma.08G145800, LOC100801164, LOC102664760, LOC102667984, LOC102670118, LOC102670289
